# Protein biosynthesis > ribosome biogenesis > rRNA biosynthesis > RNA endonuclease (FCF1)

Organism: Erigeron canadensis
Source: MapMan bin assignment (PLAZA 5.0)

Genes assigned to this bin (1):
- ECA234G2670

Identifier: 17.1.1.7
Parent bin: Protein biosynthesis > ribosome biogenesis > rRNA biosynthesis
